Protein glycosylation in Kingella negevensis

Class: Protein modification. Proteins placed by automatic annotation (unreviewed entries).

Other members. Genes: yrrB (KEBURONENSIS_00827, A0A238HEL1)
